EMBL GEMs Streptomyces griseoaurantiacus M045: Glycine and Serine Metabolism
Organism: Streptomyces griseoaurantiacus M045
10 reactions and 19 genes.
The model file names no subsystems; reactions are grouped by the subsystem or pathway that their identifiers have in BiGG, VMH, KEGG or MetaCyc, so a group may be only a fragment of its pathway.

1. D-serine dehydrogenase
   NADP+ + D-Serine <=> 2-Aminomalonate semialdehyde + H+ + NADPH  (cytosol)
   Genes: OHB09_RS18805

2. L-serine dehydrogenase, EC 1.1.1.276
   NADP+ + L-Serine <=> 2-Aminomalonate semialdehyde + H+ + NADPH  (cytosol)
   Genes: OHB09_RS18805 or OHB09_RS30940

3. Glycerate kinase, EC 2.7.1.31
   ATP + (R)-Glycerate => D-Glycerate 2-phosphate + ADP + H+  (cytosol)
   Genes: OHB09_RS27025

4. Phosphoglycerate dehydrogenase, EC 1.1.1.95
   3-Phospho-D-glycerate + NAD+ => 3-Phosphohydroxypyruvate + H+ + NADH  (cytosol)
   Genes: WP_006137919.1 or serA or WP_006140531.1

5. Phosphoserine transaminase, EC 2.6.1.52
   3-Phosphohydroxypyruvate + L-Glutamate => 2-Oxoglutarate + O-Phospho-L-serine  (cytosol)
   Genes: WP_006144012.1

6. Phosphoserine phosphatase (L-serine), EC 3.1.3.3
   H2O + O-Phospho-L-serine => Phosphate + L-Serine  (cytosol)
   Genes: serB or OHB09_RS18695

7. Glycine hydroxymethyltransferase, reversible, EC 2.1.2.1
   L-Serine + 5,6,7,8-Tetrahydrofolate <=> Glycine + H2O + 5,10-Methylenetetrahydrofolate  (cytosol)
   Genes: WP_006139713.1 or WP_006142450.1 or OHB09_RS20180

8. Glycine C-acetyltransferase, EC 2.3.1.37
   Acetyl-CoA + Glycine <=> L-2-Amino-3-oxobutanoate + CoA  (cytosol)
   Genes: OHB09_RS28250 or WP_006142409.1

9. L-serine deaminase, EC 4.3.1.19
   L-Serine => Ammonium + Pyruvate  (cytosol)
   Genes: ilvA or WP_006139714.1 or WP_040893794.1

10. L-threonine dehydrogenase, EC 1.1.1.103
   NAD+ + L-Threonine => L-2-Amino-3-oxobutanoate + H+ + NADH  (cytosol)
   Genes: tdh or OHB09_RS07485